# Glutathione metabolism - Roseovarius faecimaris
KEGG pathway rom00480
Organism: Roseovarius faecimaris (Prokaryotes > Bacteria > Alphaproteobacteria > Roseovarius)
The steps and any description are KEGG's general ones. This genome's genes are matched to them by orthology.
Class: Metabolism > Metabolism of other amino acids

Glutathione biosynthesis, glutamate => glutathione (module M00118, complete in this genome):
Step 1: L-Glutamate => gamma-L-Glutamyl-L-cysteine. ATP + L-Glutamate + L-Cysteine <=> ADP + Orthophosphate + gamma-L-Glutamyl-L-cysteine (R00894, EC 6.3.2.2). Catalysed by glutamate---cysteine ligase: EI983_02365; glutamate---cysteine ligase / carboxylate-amine ligase: EI983_10625.
Step 2: gamma-L-Glutamyl-L-cysteine => Glutathione. ATP + gamma-L-Glutamyl-L-cysteine + Glycine <=> ADP + Orthophosphate + Glutathione (R00497, EC 6.3.2.3). Catalysed by glutathione synthase: EI983_03105.

Further reactions:
* 5-Oxoproline => L-Glutamate. ATP + 5-Oxoproline + 2 H2O <=> ADP + Orthophosphate + L-Glutamate (R00251, EC 3.5.2.9). Catalysed by 5-oxoprolinase (ATP-hydrolysing): EI983_01435; 5-oxoprolinase (ATP-hydrolysing) subunit A: pxpA (EI983_15395), EI983_13010, pxpA (EI983_01770); 5-oxoprolinase (ATP-hydrolysing) subunit C: EI983_13015.
* NADPH + Glutathione disulfide => NADP+ + Glutathione. 2 Glutathione + NADP+ <=> Glutathione disulfide + NADPH + H+ (R00115, EC 1.8.1.7). Catalysed by glutathione reductase (NADPH): gor (EI983_16460).
* Glutathione => Glutathione disulfide. Hydrogen peroxide + 2 Glutathione <=> Glutathione disulfide + 2 H2O (R00274, EC 1.11.1.9). Catalysed by glutathione peroxidase: EI983_18000.
* Glutathione => Cys-Gly + L-Glutamate. Glutathione + H2O <=> Cys-Gly + L-Glutamate (R00494, EC 3.4.19.13). Catalysed by gamma-glutamyltranspeptidase / glutathione hydrolase: EI983_15215, ggt (EI983_16225).
* Cys-Gly => Glycine + L-Cysteine. Cys-Gly + H2O <=> L-Cysteine + Glycine (R00899, EC 3.4.11.1, 3.4.11.2). Catalysed by leucyl aminopeptidase: EI983_02240, EI983_08120; aminopeptidase N: EI983_12370.
* Glutathione + L-Amino acid => (5-L-Glutamyl)-L-amino acid + Cys-Gly. Glutathione + L-Amino acid <=> Cys-Gly + (5-L-Glutamyl)-L-amino acid (R01262, EC 2.3.2.2). Catalysed by gamma-glutamyltranspeptidase / glutathione hydrolase: EI983_15215, ggt.
* RX + Glutathione => R-S-Glutathione. RX + Glutathione <=> Halide + R-S-Glutathione (R03522, EC 2.5.1.18). Catalysed by glutathione S-transferase: EI983_06740, EI983_06745, EI983_04715, EI983_03205, EI983_06290, EI983_10125, EI983_01025, EI983_05620, EI983_18070, EI983_15405.
* R-S-Glutathione => R-S-Cysteinylglycine + L-Glutamate. R-S-Glutathione + H2O <=> R-S-Cysteinylglycine + L-Glutamate (R03916, EC 2.3.2.2). Catalysed by gamma-glutamyltranspeptidase / glutathione hydrolase: EI983_15215, ggt.
* R-S-Cysteinylglycine => S-Substituted L-cysteine + Glycine. R-S-Cysteinylglycine + H2O <=> S-Substituted L-cysteine + Glycine (R04951, EC 3.4.11.1, 3.4.11.2). Catalysed by leucyl aminopeptidase: EI983_02240, EI983_08120; aminopeptidase N: EI983_12370.
* Glutathione <=> Cys-Gly + 5-Oxoproline (R11861, EC 4.3.2.7). Catalysed by glutathione-specific gamma-glutamylcyclotransferase: EI983_03415.
* Glutathione => Glutathione disulfide. 2 Glutathione + ROOH <=> Glutathione disulfide + H2O + ROH (R12578, EC 1.11.1.27). Catalysed by glutaredoxin/glutathione-dependent peroxiredoxin: EI983_15270.
* NADP+ => NADPH. Isocitrate + NADP+ <=> 2-Oxoglutarate + CO2 + NADPH + H+ (R00267, EC 1.1.1.42). Catalysed by isocitrate dehydrogenase: EI983_09105.
* NADP+ => NADPH. 6-Phospho-D-gluconate + NADP+ <=> D-Ribulose 5-phosphate + CO2 + NADPH + H+ (R01528, EC 1.1.1.44). Catalysed by 6-phosphogluconate dehydrogenase: gndA (EI983_01320).
* NADP+ => NADPH. beta-D-Glucose 6-phosphate + NADP+ <=> D-Glucono-1,5-lactone 6-phosphate + NADPH + H+ (R02736, EC 1.1.1.363, 1.1.1.49). Catalysed by glucose-6-phosphate 1-dehydrogenase: zwf (EI983_07980).
* L-Ornithine => Putrescine. L-Ornithine <=> Putrescine + CO2 (R00670, EC 4.1.1.17). Catalysed by ornithine decarboxylase: EI983_05080.

Modules complete in this genome:
* Glutathione biosynthesis, glutamate => glutathione (M00118)
